Pathway: D-Amino acid metabolism - Anneissia japonica (feather star)
KEGG pathway ajc00470
Organism: Anneissia japonica (feather star) (Eukaryotes > Animals > other Deuterostomes > Echinoderms)
The steps and any description are KEGG's general ones. This genome's genes are matched to them by orthology.
Class: Metabolism > Metabolism of other amino acids

## Reactions
cis-4-Hydroxy-D-proline => 1-Pyrroline-4-hydroxy-2-carboxylate. cis-4-Hydroxy-D-proline + Oxygen <=> 1-Pyrroline-4-hydroxy-2-carboxylate + Hydrogen peroxide (R04221, EC 1.4.3.3). Catalysed by D-amino-acid oxidase: 117124774, 117110399.
D-Ornithine => 5-Amino-2-oxopentanoic acid. D-Ornithine + H2O + Oxygen <=> 5-Amino-2-oxopentanoic acid + Ammonia + Hydrogen peroxide (R02457, EC 1.4.3.3). Catalysed by D-amino-acid oxidase: 117124774, 117110399.
D-Arginine => 5-Guanidino-2-oxopentanoate. D-Arginine + H2O + Oxygen <=> 5-Guanidino-2-oxopentanoate + Ammonia + Hydrogen peroxide (R02923, EC 1.4.3.3). Catalysed by D-amino-acid oxidase: 117124774, 117110399.
D-Glutamine => D-Glutamate. D-Glutamine + H2O <=> D-Glutamate + Ammonia (R01579, EC 3.5.1.2). Catalysed by glutaminase: 117124686.
D-Glutamate => 5-Oxo-D-proline. D-Glutamate <=> 5-Oxo-D-proline + H2O (R01583, EC 4.2.1.48). Catalysed by D-glutamate cyclase: 117111427.
L-Serine <=> D-Serine (R00589, EC 5.1.1.18). Catalysed by serine racemase: 117115416, 117100815.
D-Serine <=> Pyruvate. D-Serine <=> Pyruvate + Ammonia (R00221, EC 4.3.1.18). Catalysed by D-serine ammonia-lyase: 117104943.
D-Cysteine => Pyruvate. D-Cysteine + H2O <=> Hydrogen sulfide + Ammonia + Pyruvate (R01874, EC 4.4.1.15). Catalysed by D-cysteine desulfhydrase: 117121882, 117108208.
D-Proline => 1-Pyrroline-2-carboxylate. D-Proline + Oxygen <=> 1-Pyrroline-2-carboxylate + Hydrogen peroxide (R02894, EC 1.4.3.3). Catalysed by D-amino-acid oxidase: 117124774, 117110399.
